Organism: Aspergillus carbonarius ITEM 5010. Proteins placed by automatic annotation (unreviewed entries).

Other members. Genes: ASPCADRAFT_211508 (A0A1R3R9R3), ASPCADRAFT_211509 (A0A1R3R9T9)

Pathway: biotin biosynthesis (cofactor biosynthesis) in Aspergillus carbonarius ITEM 5010.
